Organism: Amycolatopsis bartoniae. Proteins placed by automatic annotation (unreviewed entries).

Other members. Genes: pgsA (GCM10017566_57670, A0A8H9MEA5)

Pathway: phospholipid metabolism (lipid metabolism) in Amycolatopsis bartoniae.
